Organism: Burkholderia multivorans ATCC 17616. Proteins placed by automatic annotation (unreviewed entries).

Sub-pathway: UDP from UMP (UMPK route)
Step 1 of 1: UMP kinase (EC 2.7.4.22). Genes: pyrH (BMULJ_01988, A0A0H3KPJ5)
  UMP + ATP = UDP + ADP [RHEA:24400]

Pathway: CTP biosynthesis via de novo pathway (pyrimidine metabolism) in Burkholderia multivorans ATCC 17616.
